7-cyano-7-deazaguanine biosynthesis in Bergeyella zoohelcum ATCC 43767

Class: Purine metabolism. Proteins placed by automatic annotation (unreviewed entries).

Member: 6-carboxytetrahydropterin synthase (EC 4.1.2.50). Genes: HMPREF9699_00637 (K1M1H3)
  7,8-dihydroneopterin 3'-triphosphate + H2O = 6-carboxy-5,6,7,8-tetrahydropterin + triphosphate + acetaldehyde + 2 H(+) [RHEA:27966]
Member: 7-carboxy-7-deazaguanine synthase (EC 4.3.99.3). Genes: queE (HMPREF9699_00248, K1M543)
  6-carboxy-5,6,7,8-tetrahydropterin + H(+) = 7-carboxy-7-carbaguanine + NH4(+) [RHEA:27974]
